Organism: Haloterrigena turkmenica DSM 5511, genome GCF_000025325.1 (Euryarchaeota); 3 of 7 orthologous groups of one pathway present.

- Dcd, dCTP deaminase (COG0717; EC 3.5.4.13): HTUR_RS07215 (WP_008896724.1, 199 aa), HTUR_RS16655 (WP_226377511.1, 171 aa)
- ThyA, Thymidylate synthase (COG0207; EC 2.1.1.45): HTUR_RS08250 (WP_012942863.1, 338 aa)
- Tmk, Thymidylate kinase (COG0125; EC 2.7.4.9): HTUR_RS03200 (WP_012941856.1, 205 aa)
Not found in this genome: NrdD (COG1328), Dut (COG0756), Dut2 (COG4508), ThyX (COG1351)

Pathway or system: Thymidylate biosynthesis.
